Pathway: Nonribosomal peptide structures - Streptomyces graminofaciens
KEGG pathway sgrf01054
Organism: Streptomyces graminofaciens (Prokaryotes > Bacteria > Actinomycetota > Streptomyces)
Projected from a reference pathway through KEGG orthologs, so not all of it need apply to this organism.
Class: Metabolism > Metabolism of terpenoids and polyketides

## Genes
SGFS_028040: hypothetical protein [K01779; EC 5.1.1.13]
